pentose phosphate pathway

Organism: Catharanthus roseus
Source: CroseusCyc enzyme list, placed on PMN pathways by enzyme name (computationally predicted pathway/genome database)

Steps:
[pentose phosphate pathway (oxidative branch) I]
1. D-glucopyranose 6-phosphate + NADP+ => 6-phospho D-glucono-1,5-lactone + NADPH + H+ (EC 1.1.1.49; GLU6PDEHYDROG-RXN)
   enzyme: NADP+-dependent glucose-6-phosphate dehydrogenase, encoded by CRO_108725, CRO_134084, CRO_139929, CRO_123336
2. 6-phospho D-glucono-1,5-lactone + H2O => H+ + D-gluconate 6-phosphate (EC 3.1.1.31; 6PGLUCONOLACT-RXN)
   enzyme: 6-phosphogluconolactonase, encoded by CRO_114391, CRO_101392, CRO_130045
3. D-gluconate 6-phosphate + NADP+ => D-ribulose 5-phosphate + CO2 + NADPH (EC 1.1.1.44; RXN-9952)
   enzyme: 6-phosphogluconate dehydrogenase, decarboxylating, encoded by CRO_113412, CRO_130202
[pentose phosphate pathway (non-oxidative branch)]
4. D-ribulose 5-phosphate <=> D-xylulose 5-phosphate (EC 5.1.3.1; RIBULP3EPIM-RXN)
   enzyme: ribulose-phosphate 3-epimerase, encoded by CRO_134109, CRO_106144
5. D-ribulose 5-phosphate <=> D-ribose 5-phosphate (EC 5.3.1.6; RIB5PISOM-RXN)
   enzyme: ribose-5-phosphate isomerase, encoded by CRO_132143, CRO_140853, CRO_121930
6. D-ribose 5-phosphate + D-xylulose 5-phosphate <=> D-sedoheptulose 7-phosphate + D-glyceraldehyde 3-phosphate (EC 2.2.1.1; 1TRANSKETO-RXN)
   enzyme: transketolase, encoded by CRO_126855, CRO_110038
   follows step 4
7. D-sedoheptulose 7-phosphate + D-glyceraldehyde 3-phosphate <=> β-D-fructofuranose 6-phosphate + D-erythrose 4-phosphate (EC 2.2.1.2; TRANSALDOL-RXN)
   no enzyme is linked to this step in the database
8. D-erythrose 4-phosphate + D-xylulose 5-phosphate <=> β-D-fructofuranose 6-phosphate + D-glyceraldehyde 3-phosphate (EC 2.2.1.1; 2TRANSKETO-RXN)
   enzyme: transketolase, encoded by CRO_126855, CRO_110038

Genes (16): CRO_108725, CRO_134084, CRO_139929, CRO_123336, CRO_114391, CRO_101392, CRO_130045, CRO_113412, CRO_130202, CRO_134109, CRO_106144, CRO_132143, CRO_140853, CRO_121930, CRO_126855, CRO_110038

Identifier: PENTOSE-P-PWY
Synonyms: pentose shunt; hexose monophosphate shunt; phosphogluconate pathway; superpathway of oxidative and non-oxidative branches of pentose phosphate pathway
Pathway class: Pentose Phosphate Pathways
Sub-pathways: pentose phosphate pathway (non-oxidative branch); pentose phosphate pathway (oxidative branch) I
Evidence in the reference record: computational

Summary (from the reference record of this pathway):
General Information: The pentose phosphate pathway is an alternative way of oxidizing glucose. This oxidation is coupled with NADPH synthesis. The pathway has two primary reaction sequences: the pentose phosphate pathway (oxidative branch) I and the pentose phosphate pathway (non-oxidative branch). In the former, β-D-glucose 6-phosphate is oxidized to D-ribulose 5-phosphate; this step is the source of reducing equivalents for biosynthesis reactions in the shape of NADPH. The subsequent non-oxidative portion represents a series of transaldolase and transketolase reactions, in which D-ribulose 5-phosphate is converted into β-D-fructofuranose 6-phosphate and D-glyceraldehyde 3-phosphate. As a result this pathway is a source of reducing power and is also important for the conversion of hexoses to pentoses. This pathway is usually understood to be cytosolic. However, it was shown in spinach that the complete set of pentose phosphate pathway enzymes could be found in the chloroplasts of leaf cells, whereas only enzymes covering the first two steps of the pathway could be found in the cytosol [PMID 12228497].
